Protein translocation > mitochondrion > outer mitochondrion membrane SAM insertion system > component SAM/Tob55
Vaccinium macrocarpon, MapMan bin assignment (PLAZA 5.0)

Identifier: 23.2.2.1
Parent bin: Protein translocation > mitochondrion > outer mitochondrion membrane SAM insertion system

Genes assigned to this bin (2):
- vmacro06955
- vmacro10022
